Organism: Alteromonas genovensis. Proteins placed by automatic annotation (unreviewed entries).

Sub-pathway: L-seryl-tRNA(Sec) from L-serine and tRNA(Sec)
Step 1 of 1: serine--tRNA ligase (EC 6.1.1.11). Genes: serS (GTQ48_09085, A0A6N9TGS6)
  tRNA(Ser) + L-serine + ATP = L-seryl-tRNA(Ser) + AMP + diphosphate + H(+) [RHEA:12292]
  tRNA(Sec) + L-serine + ATP = L-seryl-tRNA(Sec) + AMP + diphosphate + H(+) [RHEA:42580]

Pathway: selenocysteinyl-tRNA(Sec) biosynthesis (aminoacyl-trna biosynthesis) in Alteromonas genovensis.
